# Lysine degradation - Paracoccus marcusii
KEGG pathway pmau00310
Organism: Paracoccus marcusii (Prokaryotes > Bacteria > Alphaproteobacteria > Paracoccus)
Derived from the reference map by orthology, which does not show that the pathway is active here.
Class: Metabolism > Amino acid metabolism

Reactions
  5-Oxopentanoate <=> Glutarate. 5-Oxopentanoate + NAD+ + H2O <=> Glutarate + NADH + H+ (R02401, EC 1.2.1.20). Catalysed by succinate-semialdehyde dehydrogenase / glutarate-semialdehyde dehydrogenase: davD (CP157_02844).
  Glutaryl-CoA => Crotonoyl-CoA. Glutaryl-CoA + Electron-transferring flavoprotein <=> Crotonoyl-CoA + Reduced electron-transferring flavoprotein + CO2 (R02488, EC 1.3.8.6). Catalysed by glutaryl-CoA dehydrogenase: mmgC_1 (CP157_01057).
  Crotonoyl-CoA => (S)-3-Hydroxybutanoyl-CoA. (S)-3-Hydroxybutanoyl-CoA <=> Crotonoyl-CoA + H2O (R03026, EC 4.2.1.17). Catalysed by 3-hydroxyacyl-CoA dehydrogenase / enoyl-CoA hydratase / 3-hydroxybutyryl-CoA epimerase: fadJ (CP157_00709).
  (S)-3-Hydroxybutanoyl-CoA <=> Acetoacetyl-CoA. (S)-3-Hydroxybutanoyl-CoA + NAD+ <=> Acetoacetyl-CoA + NADH + H+ (R01975, EC 1.1.1.35). Catalysed by 3-hydroxyacyl-CoA dehydrogenase / enoyl-CoA hydratase / 3-hydroxybutyryl-CoA epimerase: fadJ.
  Acetoacetyl-CoA => Acetyl-CoA. 2 Acetyl-CoA <=> CoA + Acetoacetyl-CoA (R00238, EC 2.3.1.16, 2.3.1.9). Catalysed by acetyl-CoA C-acetyltransferase: thlA (CP157_00191), bktB (CP157_00261), fadA_1 (CP157_00710), fadA_2 (CP157_01194), phaA (CP157_02746), fadA_3 (CP157_02871).
  L-Lysine <=> D-Lysine (R00460, EC 5.1.1.10). Catalysed by amino-acid racemase: ygeA (CP157_00134).
  D-Lysine <=> 6-Amino-2-oxohexanoate (R13034). Catalysed by D-lysine oxidase: dadA (CP157_02122).
  [Dihydrolipoyllysine-residue succinyltransferase] S-glutaryldihydrolipoyllysine => Glutaryl-CoA. Glutaryl-CoA + Enzyme N6-(dihydrolipoyl)lysine <=> CoA + [Dihydrolipoyllysine-residue succinyltransferase] S-glutaryldihydrolipoyllysine (R02571, EC 2.3.1.61). Catalysed by 2-oxoglutarate dehydrogenase E2 component (dihydrolipoamide succinyltransferase): sucB (CP157_01947).
  Enzyme N6-(dihydrolipoyl)lysine => Enzyme N6-(lipoyl)lysine. Enzyme N6-(dihydrolipoyl)lysine + NAD+ <=> Enzyme N6-(lipoyl)lysine + NADH + H+ (R07618, EC 1.8.1.4). Catalysed by dihydrolipoyl dehydrogenase: lpd (CP157_00988), lpd3 (CP157_01950), pdhD (CP157_03407).
  L-Lysine => N6-(L-1,3-Dicarboxypropyl)-L-lysine. N6-(L-1,3-Dicarboxypropyl)-L-lysine + NAD+ + H2O <=> L-Lysine + 2-Oxoglutarate + NADH + H+ (R00715, EC 1.5.1.7). Catalysed by saccharopine dehydrogenase (NAD+, L-lysine forming): ald2 (CP157_00222).
  D-Lysine <=> 6-Amino-2-oxohexanoate. D-Lysine + 2-Oxo acid <=> 6-Amino-2-oxohexanoate + D-Amino acid (R02851, EC 2.6.1.21). Catalysed by D-alanine transaminase: dat (CP157_02397).
  4-Trimethylammoniobutanal => 4-Trimethylammoniobutanoate. 4-Trimethylammoniobutanal + NAD+ + H2O <=> 4-Trimethylammoniobutanoate + NADH + H+ (R03283, EC 1.2.1.3). Catalysed by aldehyde dehydrogenase (NAD+): aldA (CP157_00569), betB_1 (CP157_01295), ald_2 (CP157_02905).
